A KEGG organism pathway
Organism: Truepera radiovictrix (Prokaryotes > Bacteria > Deinococcota > Truepera)
Projected from a reference pathway through KEGG orthologs, so not all of it need apply to this organism.

[Reactions]
  L-Formylkynurenine => L-Kynurenine. L-Formylkynurenine + H2O <=> Formate + L-Kynurenine (R01959, EC 3.5.1.9). Catalysed by arylformamidase: Trad_2366.
  3-Hydroxy-L-kynurenine => 3-Hydroxyanthranilate. 3-Hydroxy-L-kynurenine + H2O <=> 3-Hydroxyanthranilate + L-Alanine (R02668, EC 3.7.1.3). Catalysed by kynureninase: Trad_2365.
  Indole-3-acetaldehyde => Indole-3-acetate. Indole-3-acetaldehyde + NAD+ + H2O <=> Indole-3-acetate + NADH + H+ (R02678, EC 1.2.1.3). Catalysed by aldehyde dehydrogenase (NAD+): Trad_0840.
  (Indol-3-yl)acetamide => Indole-3-acetate. (Indol-3-yl)acetamide + H2O <=> Indole-3-acetate + Ammonia (R03096, EC 3.5.1.4). Catalysed by amidase: Trad_1413, Trad_1478.
  L-Formylkynurenine => Formylanthranilate. L-Formylkynurenine + H2O <=> Formylanthranilate + L-Alanine (R03936, EC 3.7.1.3). Catalysed by kynureninase: Trad_2365.
  Formylanthranilate => Anthranilate. Formylanthranilate + H2O <=> Formate + Anthranilate (R00988, EC 3.5.1.9). Catalysed by arylformamidase: Trad_2366.
  L-Kynurenine => Anthranilate. L-Kynurenine + H2O <=> Anthranilate + L-Alanine (R00987, EC 3.7.1.3). Catalysed by kynureninase: Trad_2365.
  2-Oxoadipate => Glutaryl-CoA. 2-Oxoadipate + CoA + NAD+ <=> Glutaryl-CoA + CO2 + NADH + H+ (R01933, EC 1.2.1.-). Catalysed by dihydrolipoyl dehydrogenase: Trad_0899, Trad_2118; 2-oxoglutarate dehydrogenase E2 component (dihydrolipoamide succinyltransferase): Trad_0898.
  Glutaryl-CoA => Crotonoyl-CoA. Glutaryl-CoA + Electron-transferring flavoprotein <=> Crotonoyl-CoA + Reduced electron-transferring flavoprotein + CO2 (R02488, EC 1.3.8.6). Catalysed by glutaryl-CoA dehydrogenase: Trad_0057, Trad_2950.
  Crotonoyl-CoA => (S)-3-Hydroxybutanoyl-CoA. (S)-3-Hydroxybutanoyl-CoA <=> Crotonoyl-CoA + H2O (R03026, EC 4.2.1.17). Catalysed by 3-hydroxyacyl-CoA dehydrogenase / enoyl-CoA hydratase / 3-hydroxybutyryl-CoA epimerase: Trad_2740.
  (S)-3-Hydroxybutanoyl-CoA => Acetoacetyl-CoA. (S)-3-Hydroxybutanoyl-CoA + NAD+ <=> Acetoacetyl-CoA + NADH + H+ (R01975, EC 1.1.1.35). Catalysed by 3-hydroxyacyl-CoA dehydrogenase / enoyl-CoA hydratase / 3-hydroxybutyryl-CoA epimerase: Trad_2740.
  Acetoacetyl-CoA => Acetyl-CoA. 2 Acetyl-CoA <=> CoA + Acetoacetyl-CoA (R00238, EC 2.3.1.9). Catalysed by acetyl-CoA C-acetyltransferase: Trad_1984.
  5-Hydroxy-N-formylkynurenine => 5-Hydroxykynurenine. 5-Hydroxy-N-formylkynurenine + H2O <=> 5-Hydroxykynurenine + Formate (R04911, EC 3.5.1.9). Catalysed by arylformamidase: Trad_2366.
  5-Hydroxyindoleacetaldehyde => 5-Hydroxyindoleacetate. 5-Hydroxyindoleacetaldehyde + NAD+ + H2O <=> 5-Hydroxyindoleacetate + H+ + NADH (R04903, EC 1.2.1.3). Catalysed by aldehyde dehydrogenase (NAD+): Trad_0840.

[Compounds on the reference map, across all species]
Acetyl-CoA; L-Tryptophan; Anthranilate; 2-Oxoadipate; L-Kynurenine; Indolepyruvate; Acetoacetyl-CoA; Tryptamine; Indole; Glutaryl-CoA; 3-Hydroxyanthranilate; Indole-3-acetaldehyde; 5-Hydroxy-L-tryptophan; Serotonin; Crotonoyl-CoA; Indole-3-acetate; Indole-3-ethanol; N-Acetylserotonin; 7,8-Dihydroxykynurenate; (S)-3-Hydroxybutanoyl-CoA; 7,8-Dihydro-7,8-dihydroxykynurenate; 4-(2-Aminophenyl)-2,4-dioxobutanoate; Melatonin; 4-Hydroxy-2-quinolinecarboxylic acid; 2-Aminophenol; 2-Aminophenoxazin-3-one; N-Acetylisatin; 2-Aminomuconate; N-Acetylindoxyl; Xanthurenic acid; (Indol-3-yl)acetamide; L-Formylkynurenine; 2,3-Dihydroxyindole; Indole-3-acetaldehyde oxime; 3-Indoleacetonitrile; 3-Hydroxy-L-kynurenine; (Indol-3-yl)glycolaldehyde; gamma-Oxalocrotonate; 2-Formylaminobenzaldehyde; Quinolinate; 2-Aminomuconate semialdehyde; 2-Amino-3-carboxymuconate semialdehyde; 5-Hydroxyindoleacetaldehyde; 5-Hydroxyindoleacetate; 3-Hydroxykynurenamine; 4,8-Dihydroxyquinoline; 5-Hydroxykynurenamine; 4,6-Dihydroxyquinoline; Cinnavalininate; 5-(3'-Carboxy-3'-oxopropenyl)-4,6-dihydroxypicolinate; Formyl-N-acetyl-5-methoxykynurenamine; 6-Hydroxymelatonin; 3-Methylindolepyruvate; 4-(2-Amino-3-hydroxyphenyl)-2,4-dioxobutanoate; 5-Hydroxyindolepyruvate; Formyl-5-hydroxykynurenamine; 5-Hydroxy-N-formylkynurenine; 5-Hydroxykynurenine; 4-(2-Amino-5-hydroxyphenyl)-2,4-dioxobutanoate; Formylanthranilate; 5-(2'-Formylethyl)-4,6-dihydroxypicolinate; 5-(2'-Carboxyethyl)-4,6-dihydroxypicolinate; 5-(3'-Carboxy-3'-oxopropyl)-4,6-dihydroxypicolinate; Indoxyl; 5-Methoxytryptamine; 5-Methoxyindoleacetate; 6-Hydroxykynurenate; 8-Methoxykynurenate; 3-Methoxyanthranilate; 5-Hydroxyindoleacetylglycine; 3-Methyldioxyindole; 2-Formaminobenzoylacetate; Glucobrassicin; N-Methylserotonin; N-Methyltryptamine; Skatole; Picolinic acid; Indolylmethylthiohydroximate; Indolylmethyl-desulfoglucosinolate; S-(Indolylmethylthiohydroximoyl)-L-cysteine; N-Hydroxyl-tryptamine; (R)-(Indol-3-yl)lactate; 2-Oxoindole-3-acetate; Didemethylasterriquinone D

This pathway is Tryptophan metabolism - Truepera radiovictrix.
KEGG pathway tra00380
Class: Metabolism > Amino acid metabolism

[Related pathways]
  Glycolysis / Gluconeogenesis; Benzoate degradation; Phenylalanine, tyrosine and tryptophan biosynthesis; Aminobenzoate degradation; Nicotinate and nicotinamide metabolism
